Organism: Photobacterium ganghwense. Proteins placed by automatic annotation (unreviewed entries).

Member: diacylglycerol O-acyltransferase (EC 2.3.1.20). Genes: ABT57_13245 (A0A0J1HAU3)
  an acyl-CoA + a 1,2-diacyl-sn-glycerol = a triacyl-sn-glycerol + CoA [RHEA:10868]

Pathway: triacylglycerol biosynthesis (glycerolipid metabolism) in Photobacterium ganghwense.
